One carbon pool by folate in Coprococcus hominis (ex Arizal et al. 2022)
Subsystem of 2763670.3 (emmamglass/ProbioticsAndWomensHealth), a genome-scale metabolic model of Coprococcus hominis (ex Arizal et al. 2022). It holds 14 reactions and 13 genes.
The model file names no subsystems; reactions are grouped by the subsystem or pathway that their identifiers have in BiGG, VMH, KEGG or MetaCyc, so a group may be only a fragment of its pathway.
Gene identifiers with a prefix, such as tsg:HLK68_07450, appear to be sequence matches in KEGG and can belong to other species.

1. 5-Formyltetrahydrofolate Cyclo-Ligase, EC 6.3.3.2
   5-Formyltetrahydrofolate + ATP => 5-10-Methenyltetrahydrofolate + ADP + Phosphate  (cytosol)
   Genes: tsg:HLK68_07450 or rum:CK1_06990

2. N2-Formyl-N1-(5-phospho-D-ribosyl)glycinamide formyltransferase, EC 2.1.2.2
   N-Formyl-GAR + 2 H+ + Tetrahydrofolate <=> H2O + 5-10-Methenyltetrahydrofolate + GAR  (cytosol)
   Genes: rto:RTO_05820

3. Methenyltetrahydrofolate Cyclohydrolase, EC 3.5.4.9
   H+ + 10-Formyltetrahydrofolate <=> H2O + 5-10-Methenyltetrahydrofolate  (cytosol)
   Genes: coo:CCU_25700

4. Methylenetetrahydrofolate Dehydrogenase (Nadp+), EC 1.5.1.5
   NADPH + 5-10-Methenyltetrahydrofolate <=> NADP + 5-10-Methylenetetrahydrofolate  (cytosol)
   Genes: coo:CCU_25700

5. 5-Methyltetrahydrofolate:Nad+ Oxidoreductase, EC 1.5.1.20
   5-10-Methylenetetrahydrofolate + NADH + H+ <=> 5-Methyltetrahydrofolate + NAD  (cytosol)
   Genes: bbar:RHAL1_02630 or pxv:FXF36_07925

6. 5,10-methylenetetrahydrofolate reductase (FADH)-(NADP), EC 1.5.1.20
   NADPH + H+ + 5-10-Methylenetetrahydrofolate <=> NADP + 5-Methyltetrahydrofolate  (cytosol)
   Genes: bbar:RHAL1_02630 or pxv:FXF36_07925

7. 10-Formyltetrahydrofolate:L-methionyl-tRNA N-formyltransferase, EC 2.1.2.9
   10-Formyltetrahydrofolate + L-Methionyl-tRNA <=> Tetrahydrofolate + N-Formylmethionyl-tRNA + H+  (cytosol)
   Genes: exm:U719_10860 or bprl:CL2_24620 or tmr:Tmar_0918 or srb:P148_SR1C001G0826

8. Formate--Tetrahydrofolate Ligase, EC 6.3.4.3
   ATP + Formate + Tetrahydrofolate <=> ADP + Phosphate + 10-Formyltetrahydrofolate  (cytosol)
   Genes: coo:CCU_25690 or asac:ATHSA_0965

9. 5,6,7,8-Tetrahydrofolate:Nadp+ Oxidoreductase, EC 1.5.1.3
   Folate + 2 NADPH + 2 H+ <=> 2 NADP + Tetrahydrofolate  (cytosol)
   Genes: rgn:RGna_05855

10. 5,6,7,8-tetrahydrofolate:NADP+ oxidoreductase, EC 1.5.1.3
   NADP + Tetrahydrofolate <=> NADPH + H+ + Dihydrofolate  (cytosol)
   Genes: rgn:RGna_05855

11. Dihydrofolate:NAD+ oxidoreductase, EC 1.5.1.3
   NAD + Dihydrofolate <=> NADH + H+ + Folate  (cytosol)
   Genes: rgn:RGna_05855

12. 5,6,7,8-Tetrahydrofolate:NAD+ oxidoreductase, EC 1.5.1.3
   2 NAD + Tetrahydrofolate <=> 2 NADH + 2 H+ + Folate  (cytosol)
   Genes: rgn:RGna_05855

13. Dihydrofolate:NADP+ oxidoreductase, EC 1.5.1.3
   NADP + Dihydrofolate <=> NADPH + H+ + Folate  (cytosol)
   Genes: rgn:RGna_05855

14. 5,6,7,8-Tetrahydrofolate:NAD+ oxidoreductase, EC 1.5.1.3
   NADH + H+ + Dihydrofolate <=> NAD + Tetrahydrofolate  (cytosol)
   Genes: rgn:RGna_05855

Genes: exm:U719_10860, bprl:CL2_24620, tmr:Tmar_0918, srb:P148_SR1C001G0826, bbar:RHAL1_02630, pxv:FXF36_07925, coo:CCU_25690, asac:ATHSA_0965, tsg:HLK68_07450, rum:CK1_06990, rto:RTO_05820, rgn:RGna_05855, coo:CCU_25700